Purine nucleoside salvage in Streptococcus cuniculipharyngis

Class: Purine metabolism. Proteins placed by automatic annotation (unreviewed entries).

Member: purine-nucleoside phosphorylase (EC 2.4.2.1). Genes: FRX57_03685 (A0A5C5SE36)
  a purine 2'-deoxy-D-ribonucleoside + phosphate = a purine nucleobase + 2-deoxy-alpha-D-ribose 1-phosphate [RHEA:36431]
